# Aminoacyl-tRNA biosynthesis - Chitinibacter bivalviorum
KEGG pathway chiz00970
Organism: Chitinibacter bivalviorum (Prokaryotes > Bacteria > Betaproteobacteria > Chitinibacter)
Projected from a reference pathway through KEGG orthologs, so not all of it need apply to this organism.
Class: Genetic Information Processing > Translation

## Reactions
* L-Tyrosine => L-Tyrosyl-tRNA(Tyr). ATP + L-Tyrosine + tRNA(Tyr) <=> AMP + Diphosphate + L-Tyrosyl-tRNA(Tyr) (R02918, EC 6.1.1.1). Catalysed by tyrosyl-tRNA synthetase: tyrS (HQ393_03955).
* L-Alanine => L-Alanyl-tRNA. ATP + L-Alanine + tRNA(Ala) <=> AMP + Diphosphate + L-Alanyl-tRNA (R03038, EC 6.1.1.7). Catalysed by alanyl-tRNA synthetase: alaS (HQ393_03245).
* L-Arginine => L-Arginyl-tRNA(Arg). ATP + L-Arginine + tRNA(Arg) <=> AMP + Diphosphate + L-Arginyl-tRNA(Arg) (R03646, EC 6.1.1.19). Catalysed by arginyl-tRNA synthetase: argS (HQ393_10195).
* L-Asparaginyl-tRNA(Asn) => L-Aspartyl-tRNA(Asn). L-Asparaginyl-tRNA(Asn) + L-Glutamate + Orthophosphate + ADP <=> L-Aspartyl-tRNA(Asn) + L-Glutamine + ATP + H2O (R04212, EC 6.3.5.6). Catalysed by aspartyl-tRNA(Asn)/glutamyl-tRNA(Gln) amidotransferase subunit A: gatA (HQ393_11360); aspartyl-tRNA(Asn)/glutamyl-tRNA(Gln) amidotransferase subunit B: gatB (HQ393_11355); aspartyl-tRNA(Asn)/glutamyl-tRNA(Gln) amidotransferase subunit C: gatC (HQ393_11365).
* L-Cysteine => L-Cysteinyl-tRNA(Cys). ATP + L-Cysteine + tRNA(Cys) <=> AMP + Diphosphate + L-Cysteinyl-tRNA(Cys) (R03650, EC 6.1.1.16). Catalysed by cysteinyl-tRNA synthetase: HQ393_06435.
* L-Glutamine => Glutaminyl-tRNA. ATP + L-Glutamine + tRNA(Gln) <=> AMP + Diphosphate + Glutaminyl-tRNA (R03652, EC 6.1.1.18). Catalysed by glutaminyl-tRNA synthetase: HQ393_02895.
* Glutaminyl-tRNA => L-Glutamyl-tRNA(Gln). Glutaminyl-tRNA + L-Glutamate + Orthophosphate + ADP <=> L-Glutamyl-tRNA(Gln) + L-Glutamine + ATP + H2O (R03905, EC 6.3.5.7). Catalysed by aspartyl-tRNA(Asn)/glutamyl-tRNA(Gln) amidotransferase subunit A: gatA; aspartyl-tRNA(Asn)/glutamyl-tRNA(Gln) amidotransferase subunit B: gatB; aspartyl-tRNA(Asn)/glutamyl-tRNA(Gln) amidotransferase subunit C: gatC.
* Glycine => Glycyl-tRNA(Gly). ATP + Glycine + tRNA(Gly) <=> AMP + Diphosphate + Glycyl-tRNA(Gly) (R03654, EC 6.1.1.14). Catalysed by glycyl-tRNA synthetase alpha chain: glyQ (HQ393_15875); glycyl-tRNA synthetase beta chain: HQ393_15885.
* L-Histidine => L-Histidyl-tRNA(His). ATP + L-Histidine + tRNA(His) <=> AMP + Diphosphate + L-Histidyl-tRNA(His) (R03655, EC 6.1.1.21). Catalysed by histidyl-tRNA synthetase: hisS (HQ393_06400).
* L-Isoleucine => L-Isoleucyl-tRNA(Ile). ATP + L-Isoleucine + tRNA(Ile) <=> AMP + Diphosphate + L-Isoleucyl-tRNA(Ile) (R03656, EC 6.1.1.5). Catalysed by isoleucyl-tRNA synthetase: ileS (HQ393_04310).
* L-Leucine => L-Leucyl-tRNA. ATP + L-Leucine + tRNA(Leu) <=> AMP + Diphosphate + L-Leucyl-tRNA (R03657, EC 6.1.1.4). Catalysed by leucyl-tRNA synthetase: HQ393_01470.
* L-Lysine => L-Lysyl-tRNA. ATP + L-Lysine + tRNA(Lys) <=> AMP + Diphosphate + L-Lysyl-tRNA (R03658, EC 6.1.1.6). Catalysed by lysyl-tRNA synthetase, class II: lysS (HQ393_05170).
* L-Methionine => L-Methionyl-tRNA. ATP + L-Methionine + tRNA(Met) <=> AMP + Diphosphate + L-Methionyl-tRNA (R03659, EC 6.1.1.10). Catalysed by methionyl-tRNA synthetase: metG (HQ393_04150).
* L-Methionyl-tRNA + 10-Formyltetrahydrofolate <=> Tetrahydrofolate + N-Formylmethionyl-tRNA (R03940, EC 2.1.2.9). Catalysed by methionyl-tRNA formyltransferase: HQ393_02940, HQ393_10285.
* L-Phenylalanine => L-Phenylalanyl-tRNA(Phe). ATP + L-Phenylalanine + tRNA(Phe) <=> AMP + Diphosphate + L-Phenylalanyl-tRNA(Phe) (R03660, EC 6.1.1.20). Catalysed by phenylalanyl-tRNA synthetase alpha chain: pheS (HQ393_08815); phenylalanyl-tRNA synthetase beta chain: HQ393_08810.
* L-Proline => L-Prolyl-tRNA(Pro). ATP + L-Proline + tRNA(Pro) <=> AMP + Diphosphate + L-Prolyl-tRNA(Pro) (R03661, EC 6.1.1.15). Catalysed by prolyl-tRNA synthetase: HQ393_09160.
* L-Serine => L-Seryl-tRNA(Ser). ATP + L-Serine + tRNA(Ser) <=> AMP + Diphosphate + L-Seryl-tRNA(Ser) (R03662, EC 6.1.1.11). Catalysed by seryl-tRNA synthetase: serS (HQ393_07770).
* L-Threonine => L-Threonyl-tRNA(Thr). ATP + L-Threonine + tRNA(Thr) <=> AMP + Diphosphate + L-Threonyl-tRNA(Thr) (R03663, EC 6.1.1.3). Catalysed by threonyl-tRNA synthetase: thrS (HQ393_08835).
* L-Tryptophan => L-Tryptophanyl-tRNA(Trp). ATP + L-Tryptophan + tRNA(Trp) <=> AMP + Diphosphate + L-Tryptophanyl-tRNA(Trp) (R03664, EC 6.1.1.2). Catalysed by tryptophanyl-tRNA synthetase: trpS (HQ393_03460), HQ393_12355.
* L-Valine => L-Valyl-tRNA(Val). ATP + L-Valine + tRNA(Val) <=> AMP + Diphosphate + L-Valyl-tRNA(Val) (R03665, EC 6.1.1.9). Catalysed by valyl-tRNA synthetase: HQ393_16115.
* L-Aspartate => L-Aspartyl-tRNA(Asp). tRNA(Asp) + L-Aspartate + ATP <=> L-Aspartyl-tRNA(Asp) + Diphosphate + AMP (R05577, EC 6.1.1.12). Catalysed by aspartyl-tRNA synthetase: aspS (HQ393_07495).
* L-Glutamate => L-Glutamyl-tRNA(Glu). tRNA(Glu) + L-Glutamate + ATP <=> L-Glutamyl-tRNA(Glu) + Diphosphate + AMP (R05578, EC 6.1.1.17). Catalysed by glutamyl-tRNA synthetase: gltX (HQ393_09710).
* L-Serine => L-Seryl-tRNA(Sec). ATP + L-Serine + tRNA(Sec) <=> AMP + Diphosphate + L-Seryl-tRNA(Sec) (R08218, EC 6.1.1.11). Catalysed by seryl-tRNA synthetase: serS.

## Other genes on the map
* HQ393_00290: tRNA-Ala [K14218]
* HQ393_00630: tRNA-Ala [K14218]
* HQ393_03885: tRNA-Ala [K14218]
* HQ393_07190: tRNA-Ala [K14218]
* HQ393_08240: tRNA-Ala [K14218]
* HQ393_09935: tRNA-Ala [K14218]
* HQ393_10680: tRNA-Ala [K14218]
* HQ393_13745: tRNA-Ala [K14218]
* HQ393_14820: tRNA-Ala [K14218]
* HQ393_00050: tRNA-Arg [K14219]
* HQ393_00060: tRNA-Arg [K14219]
* HQ393_02485: tRNA-Arg [K14219]
* HQ393_07320: tRNA-Arg [K14219]
* HQ393_10020: tRNA-Arg [K14219]
* HQ393_16420: tRNA-Asn [K14220]
* HQ393_16425: tRNA-Asn [K14220]
* HQ393_02390: tRNA-Asp [K14221]
* HQ393_07810: tRNA-Asp [K14221]
* HQ393_07820: tRNA-Asp [K14221]
* HQ393_07830: tRNA-Asp [K14221]
* HQ393_07840: tRNA-Asp [K14221]
* HQ393_10360: tRNA-Cys [K14222]
* HQ393_12025: tRNA-Gln [K14223]
* HQ393_12975: tRNA-Gln [K14223]
* HQ393_00055: tRNA-Glu [K14224]
* HQ393_00065: tRNA-Glu [K14224]
* HQ393_00295: tRNA-Glu [K14224]
* HQ393_00300: tRNA-Glu [K14224]
* HQ393_05450: tRNA-Gly [K14225]
* HQ393_10340: tRNA-Gly [K14225]
* HQ393_10345: tRNA-Gly [K14225]
* HQ393_10350: tRNA-Gly [K14225]
* HQ393_10355: tRNA-Gly [K14225]
* HQ393_11025: tRNA-Gly [K14225]
* HQ393_10025: tRNA-His [K14226]
* HQ393_00625: tRNA-Ile [K14227]
* HQ393_03880: tRNA-Ile [K14227]
* HQ393_07195: tRNA-Ile [K14227]
* HQ393_08245: tRNA-Ile [K14227]
* HQ393_09940: tRNA-Ile [K14227]
* HQ393_10685: tRNA-Ile [K14227]
* HQ393_13740: tRNA-Ile [K14227]
* HQ393_14815: tRNA-Ile [K14227]
* HQ393_00935: tRNA-Leu [K14228]
* HQ393_02360: tRNA-Leu [K14228]
* HQ393_05570: tRNA-Leu [K14228]
* HQ393_06685: tRNA-Leu [K14228]
* HQ393_06690: tRNA-Leu [K14228]
* HQ393_08775: tRNA-Leu [K14228]
* HQ393_10365: tRNA-Leu [K14228]
* HQ393_12265: tRNA-Lys [K14229]
* HQ393_12270: tRNA-Lys [K14229]
* HQ393_07860: tRNA-Ile [K14230]
* HQ393_07935: tRNA-Ile [K14230]
* HQ393_15630: tRNA-Met [K14230]
* HQ393_15635: tRNA-Met [K14230]
* HQ393_16655: tRNA-Met [K14230]
* HQ393_11065: tRNA-Phe [K14231]
* HQ393_12695: tRNA-Phe [K14231]
* HQ393_08795: tRNA-Pro [K14232]
* HQ393_10015: tRNA-Pro [K14232]
* HQ393_16710: tRNA-Pro [K14232]
* HQ393_00045: tRNA-Ser [K14233]
* HQ393_05125: tRNA-Ser [K14233]
* HQ393_16720: tRNA-Ser [K14233]
* HQ393_16725: tRNA-Ser [K14233]
* HQ393_05605: tRNA-Thr [K14234]
* HQ393_11020: tRNA-Thr [K14234]
* HQ393_12160: tRNA-Thr [K14234]
* HQ393_11010: tRNA-Trp [K14235]
* HQ393_09135: tRNA-Tyr [K14236]
* HQ393_11030: tRNA-Tyr [K14236]
* HQ393_07805: tRNA-Val [K14237]
* HQ393_07815: tRNA-Val [K14237]
* HQ393_07825: tRNA-Val [K14237]
* HQ393_07835: tRNA-Val [K14237]
* HQ393_08840: tRNA-Val [K14237]
